IMP biosynthesis via de novo pathway in Effusibacillus dendaii

Class: Purine metabolism. Proteins placed by automatic annotation (unreviewed entries).

Sub-pathway: IMP from 5-formamido-1-(5-phospho-D-ribosyl)imidazole-4-carboxamide
Step 1 of 1: IMP cyclohydrolase (EC 3.5.4.10); phosphoribosylaminoimidazolecarboxamide formyltransferase (EC 2.1.2.3). Genes: purH (skT53_21340, A0A7I8DDW5)
  IMP + H2O = 5-formamido-1-(5-phospho-D-ribosyl)imidazole-4-carboxamide [RHEA:18445]
  (6R)-10-formyltetrahydrofolate + 5-amino-1-(5-phospho-beta-D-ribosyl)imidazole-4-carboxamide = 5-formamido-1-(5-phospho-D-ribosyl)imidazole-4-carboxamide + (6S)-5,6,7,8-tetrahydrofolate [RHEA:22192]

Sub-pathway: N(1)-(5-phospho-D-ribosyl)glycinamide from 5-phospho-alpha-D-ribose 1-diphosphate
Step 1 of 2: amidophosphoribosyltransferase (EC 2.4.2.14). Genes: purF (skT53_21370, A0A7I8DCZ6)
  5-phospho-beta-D-ribosylamine + L-glutamate + diphosphate = 5-phospho-alpha-D-ribose 1-diphosphate + L-glutamine + H2O [RHEA:14905]
Step 2 of 2: phosphoribosylamine--glycine ligase (EC 6.3.4.13). Genes: purD (skT53_21330, A0A7I8DAD7)
  5-phospho-beta-D-ribosylamine + glycine + ATP = N(1)-(5-phospho-beta-D-ribosyl)glycinamide + ADP + phosphate + H(+) [RHEA:17453]

Sub-pathway: N(2)-formyl-N(1)-(5-phospho-D-ribosyl)glycinamide from N(1)-(5-phospho-D-ribosyl)glycinamide (10-formyl THF route)
Step 1 of 1: phosphoribosylglycinamide formyltransferase 1 (EC 2.1.2.2). Genes: purN (skT53_21350, A0A7I8DF23)
  N(1)-(5-phospho-beta-D-ribosyl)glycinamide + (6R)-10-formyltetrahydrofolate = N(2)-formyl-N(1)-(5-phospho-beta-D-ribosyl)glycinamide + (6S)-5,6,7,8-tetrahydrofolate + H(+) [RHEA:15053]

Sub-pathway: N(2)-formyl-N(1)-(5-phospho-D-ribosyl)glycinamide from N(1)-(5-phospho-D-ribosyl)glycinamide (formate route)
Step 1 of 1: phosphoribosylglycinamide formyltransferase 2 (EC 6.3.1.21). Genes: purT (skT53_21290, A0A7I8DAL7)
  N(1)-(5-phospho-beta-D-ribosyl)glycinamide + formate + ATP = N(2)-formyl-N(1)-(5-phospho-beta-D-ribosyl)glycinamide + ADP + phosphate + H(+) [RHEA:24829]

Sub-pathway: 5-amino-1-(5-phospho-D-ribosyl)imidazole from N(2)-formyl-N(1)-(5-phospho-D-ribosyl)glycinamide
Step 1 of 2: phosphoribosylformylglycinamidine synthase (EC 6.3.5.3). Genes: purL (skT53_21380, A0A7I8DAE0), purS (skT53_21400, A0A7I8DAN0)
  N(2)-formyl-N(1)-(5-phospho-beta-D-ribosyl)glycinamide + L-glutamine + ATP + H2O = 2-formamido-N(1)-(5-O-phospho-beta-D-ribosyl)acetamidine + L-glutamate + ADP + phosphate + H(+) [RHEA:17129]
Step 1 of 2: phosphoribosylformylglycinamidine synthase (EC 6.3.5.3); glutaminase (EC 3.5.1.2). Genes: purQ (skT53_21390, A0A7I8DAM7)
  N(2)-formyl-N(1)-(5-phospho-beta-D-ribosyl)glycinamide + L-glutamine + ATP + H2O = 2-formamido-N(1)-(5-O-phospho-beta-D-ribosyl)acetamidine + L-glutamate + ADP + phosphate + H(+) [RHEA:17129]
  L-glutamine + H2O = L-glutamate + NH4(+) [RHEA:15889]
Step 2 of 2: phosphoribosylformylglycinamidine cyclo-ligase (EC 6.3.3.1). Genes: purM (skT53_21360, A0A7I8DH67)
  2-formamido-N(1)-(5-O-phospho-beta-D-ribosyl)acetamidine + ATP = 5-amino-1-(5-phospho-beta-D-ribosyl)imidazole + ADP + phosphate + H(+) [RHEA:23032]

Sub-pathway: 5-amino-1-(5-phospho-D-ribosyl)imidazole-4-carboxylate from 5-amino-1-(5-phospho-D-ribosyl)imidazole (N5-CAIR route)
Step 1 of 2: 5-(carboxyamino)imidazole ribonucleotide synthase (EC 6.3.4.18). Genes: purK (skT53_21430, A0A7I8DAE6)
  5-amino-1-(5-phospho-beta-D-ribosyl)imidazole + hydrogencarbonate + ATP = 5-carboxyamino-1-(5-phospho-D-ribosyl)imidazole + ADP + phosphate + 2 H(+) [RHEA:19317]
Step 2 of 2: 5-(carboxyamino)imidazole ribonucleotide mutase (EC 5.4.99.18). Genes: purE (skT53_21440, A0A7I8DDX8)
  5-carboxyamino-1-(5-phospho-D-ribosyl)imidazole + H(+) = 5-amino-1-(5-phospho-D-ribosyl)imidazole-4-carboxylate [RHEA:13193]

Sub-pathway: 5-amino-1-(5-phospho-D-ribosyl)imidazole-4-carboxamide from 5-amino-1-(5-phospho-D-ribosyl)imidazole-4-carboxylate
Step 1 of 2: phosphoribosylaminoimidazolesuccinocarboxamide synthase (EC 6.3.2.6). Genes: purC (skT53_21410, A0A7I8DE88)
  5-amino-1-(5-phospho-D-ribosyl)imidazole-4-carboxylate + L-aspartate + ATP = (2S)-2-[5-amino-1-(5-phospho-beta-D-ribosyl)imidazole-4-carboxamido]succinate + ADP + phosphate + 2 H(+) [RHEA:22628]
Step 2 of 2: adenylosuccinate lyase (EC 4.3.2.2). Genes: purB (skT53_21420, A0A7I8DAY6)
  N(6)-(1,2-dicarboxyethyl)-AMP = fumarate + AMP [RHEA:16853]
  (2S)-2-[5-amino-1-(5-phospho-beta-D-ribosyl)imidazole-4-carboxamido]succinate = 5-amino-1-(5-phospho-beta-D-ribosyl)imidazole-4-carboxamide + fumarate [RHEA:23920]
